A KEGG organism pathway
Organism: Clostridium argentinense (Prokaryotes > Bacteria > Clostridia > Clostridium)
Projected from a reference pathway through KEGG orthologs, so not all of it need apply to this organism.

[Genes]
- RSJ17_04960: 5-formyltetrahydrofolate cyclo-ligase [K01934; EC 6.3.3.2]
- RSJ17_06865: dihydrofolate reductase [K00287; EC 1.5.1.3]
- RSJ17_08665: serine hydroxymethyltransferase [K00600; EC 2.1.2.1]

Name of this pathway: Folate transport and metabolism - Clostridium argentinense
KEGG pathway carg04981
Class: Organismal Systems > Digestive system
